EMBL GEMs Prevotella stercorea DSM 18206: Amino Acid Metabolism
Organism: Prevotella stercorea DSM 18206
5 reactions and 5 genes.
The model file names no subsystems; reactions are grouped by the subsystem or pathway that their identifiers have in BiGG, VMH, KEGG or MetaCyc, so a group may be only a fragment of its pathway.

1. Carboxyspermidine dehydrogenase, EC 1.5.1.43
   L-Aspartate 4-semialdehyde + H+ + NADPH + Putrescine -> H2O + NADP+ + Carboxyspermidine  (cytosol)
   Genes: HMPREF0673_RS07840 [WP_007900564_1]

2. Carboxynorspermidine decarboxylase, EC 4.1.1.96
   H+ + Carboxyspermidine -> CO2 + Spermidine  (cytosol)
   Genes: nspC [WP_007903077_1]

3. LL-diaminopimelate aminotransferase, EC 2.6.1.83
   LL-2,6-Diaminoheptanedioate + 2-Oxoglutarate -> L-Glutamate + H+ + H2O + 2,3,4,5-Tetrahydrodipicolinate  (cytosol)
   Genes: HMPREF0673_RS05940 [WP_007899426_1]

4. Pyridoxal-5-phosphate synthase
   Glyceraldehyde 3-phosphate + L-Glutamine + Alpha-D-Ribose 5-phosphate -> L-Glutamate + H+ + 3 H2O + Phosphate + Pyridoxal 5'-phosphate  (cytosol)
   Genes: pdxT [WP_007899529_1] and pdxS [WP_007899530_1]

5. Phosphoserine:homoserine phosphotransferase
   L-Homoserine + O-Phospho-L-serine -> O-Phospho-L-homoserine + L-Serine  (cytosol)